Methylerythritol phosphate pathway

Organism: Oryza brachyantha
Source: Plant Reactome R-OBR-1119464; GO: isopentenyl diphosphate biosynthetic process, methylerythritol phosphate pathway (GO:0019288)

Inferred computationally, by protein orthology, from the curated rice pathway; names of forms and residue numbers follow that pathway's proteins.

Parent pathway: Cofactor biosyntheses

Steps, following the curated links (steps without a link are placed after those that make their inputs):

Reaction 1: 1-deoxy-D-xylulose-5-phosphate synthase
Inputs: GA3P + PYR
Outputs: 1-deoxy-D-xylulose 5-phosphate + CO2
Location: plastid stroma
Catalysed by: 1-deoxy-D-xylulose-5-phosphate synthase, 1-deoxy-D-xylulose-5-phosphate synthase activity (EC 2.2.1.7)
Where:
  GA3P = D-glyceraldehyde 3-phosphate(2-)
  PYR = pyruvate
  1-deoxy-D-xylulose-5-phosphate synthase = any of LOC102702847, LOC102700244, OB07G14330

Reaction 2: 2-C-methyl-D-erythritol-4-phosphate+NADP+->1-deoxy-D-xylulose 5-phosphate+NADPH
Inputs: 1-deoxy-D-xylulose 5-phosphate + NADPH
Outputs: 2-C-methyl-D-erythritol-4-phosphate + NADP+
Location: plastid stroma
Catalysed by: LOC102707716, 1-deoxy-D-xylulose-5-phosphate reductoisomerase activity (EC 1.1.1.267)
Where:
  2-C-methyl-D-erythritol-4-phosphate = 2-C-methyl-D-erythritol 4-(dihydrogen phosphate)
Follows, from another pathway: 1-deoxy-D-xylulose-5-phosphate synthase (in Pyridoxal 5'-phosphate biosynthesis)
Leads to: step 3

Reaction 3: 2-C-methyl-D-erythritol 4-phosphate cytidylyltransferase
Inputs: 2-C-methyl-D-erythritol-4-phosphate + CTP
Outputs: 4-(cytidine 5'-diphospho)-2-C-methyl-D-erythritol + PPi
Location: plastid stroma
Catalysed by: OB01G48560, 2-C-methyl-D-erythritol 4-phosphate cytidylyltransferase activity (EC 2.7.7.60)
Where:
  4-(cytidine 5'-diphospho)-2-C-methyl-D-erythritol = 4-CDP-2-C-methyl-D-erythritol
Leads to: step 4

Reaction 4: 4-(cytidine 5'-diphospho)-2-C-methyl-D-erythritol kinase
Inputs: 4-(cytidine 5'-diphospho)-2-C-methyl-D-erythritol + ATP
Outputs: 2-phospho-4-(cytidine 5'-diphospho)-2-C-methyl-D-erythritol + ADP
Location: plastid stroma
Catalysed by: LOC102713138, 4-(cytidine 5'-diphospho)-2-C-methyl-D-erythritol kinase activity (EC 2.7.1.148)
Where:
  2-phospho-4-(cytidine 5'-diphospho)-2-C-methyl-D-erythritol = 4-CDP-2-C-methyl-D-erythritol 2-phosphate
Leads to: step 5

Reaction 5: 2-C-methyl-D-erythritol 2,4-cyclodiphosphate synthase
Inputs: 2-phospho-4-(cytidine 5'-diphospho)-2-C-methyl-D-erythritol
Outputs: 2-C-methyl-D-erythritol-2,4-cyclodiphosphate + cytidine 5'-monophosphate
Location: plastid stroma
Catalysed by: 2-C-methyl-D-erythritol 2,4-cyclodiphosphate synthase., 2-C-methyl-D-erythritol 2,4-cyclodiphosphate synthase activity (EC 4.6.1.12)
Where:
  2-C-methyl-D-erythritol-2,4-cyclodiphosphate = 2-C-methyl-D-erythritol 2,4-cyclic diphosphate
  2-C-methyl-D-erythritol 2,4-cyclodiphosphate synthase. = any of OB02G35230, OB07G26370
Leads to: step 6

Reaction 6: 1-hydroxy-2-methyl-2-(E)-butenyl 4-diphosphate+H2O+a protein disulfide->2-C-methyl-D-erythritol-2,4-cyclodiphosphate+a protein dithiol
Inputs: 2-C-methyl-D-erythritol-2,4-cyclodiphosphate + a protein dithiol
Outputs: 1-hydroxy-2-methyl-2-(E)-butenyl 4-diphosphate + a protein disulfide + H2O
Location: plastid stroma
Catalysed by: LOC102701976, oxidoreductase activity, acting on CH or CH2 groups, disulfide as acceptor (EC 1.17.4)
Where:
  a protein dithiol = protein dithiol
  1-hydroxy-2-methyl-2-(E)-butenyl 4-diphosphate = (2E)-4-hydroxy-3-methylbut-2-en-1-yl diphosphate
  a protein disulfide = protein disulfide

Reaction 7: 1-hydroxy-2-methyl-2-(E)-butenyl 4-diphosphate+NAD(P)H+H+->delta3-isopentenyl-PP+NAD(P)++H2O
Inputs: 1-hydroxy-2-methyl-2-(E)-butenyl 4-diphosphate + NAD(P)H + H+
Outputs: IPPP + H2O + NAD(P)+
Location: plastid stroma
Catalysed by: OB03G40140, 4-hydroxy-3-methylbut-2-enyl diphosphate reductase activity (EC 1.17.7.4)
Where:
  NAD(P)H = any of NADH, NADPH
  IPPP = isopentenyl diphosphate(3-)
  NAD(P)+ = any of NAD+, NADP+
Leads to: step 8
Leads on, in another pathway, to: isopentenyl-diphosphate delta-isomerase (in Mevalonate pathway)

Reaction 8: Isopentenyl-diphosphate delta-isomerase
Inputs: IPPP
Outputs: DMAPP
Location: plastid stroma
Where:
  DMAPP = prenyl diphosphate
Follows, from another pathway: diphosphomevalonate decarboxylase (in Mevalonate pathway)

Reaction 9: 1-hydroxy-2-methyl-2-(E)-butenyl 4-diphosphate+NAD(P)H+H+->dimethylallyl-PP+NAD(P)++H2O
Inputs: 1-hydroxy-2-methyl-2-(E)-butenyl 4-diphosphate + NAD(P)H + H+
Outputs: DMAPP + NAD(P)+ + H2O
Location: plastid stroma
Catalysed by: OB03G40140, 4-hydroxy-3-methylbut-2-enyl diphosphate reductase activity (EC 1.17.7.4)

Genes (10): LOC102700244, LOC102701976, LOC102702847, LOC102707716, LOC102713138, OB01G48560, OB02G35230, OB03G40140, OB07G14330, OB07G26370